A KEGG organism pathway
Organism: Microbacterium terricola (Prokaryotes > Bacteria > Actinomycetota > Microbacterium)
Projected from a reference pathway through KEGG orthologs, so not all of it need apply to this organism.
Only part of this genome's gene assignments is listed here.

Interactions and regulation (reference wiring, genes placed by orthology)
  Key: -> activation, -| inhibition, => induced expression, =| repressed expression, --- binding, -+- dissociation, ..> indirect effect, -/- lost interaction, ... state change.
  Orthophosphate is linked to OAU46_04545 [senX3] (relation type not given)
  Potassium cation -> OAU46_12100 [kdpD]
  mtrB -> mtrA (phosphorylation)
  mtrA => dnaA

Genes
  OAU46_03860: cytochrome ubiquinol oxidase subunit I [K00425; EC 7.1.1.7]
  cydB (OAU46_03855): cytochrome d ubiquinol oxidase subunit II [K00426; EC 7.1.1.7]
  OAU46_06605: acetyl-CoA C-acetyltransferase [K00626; EC 2.3.1.9]
  OAU46_11865: acetyl-CoA C-acetyltransferase [K00626; EC 2.3.1.9]
  phoA (OAU46_14700): alkaline phosphatase [K01077; EC 3.1.3.1]
  OAU46_11770: cellulase family glycosylhydrolase [K01179; EC 3.2.1.4]
  kdpA (OAU46_12085): potassium-transporting ATPase potassium-binding subunit [K01546]
  kdpB (OAU46_12090): potassium-transporting ATPase subunit KdpB [K01547; EC 7.2.2.6]
  kdpC (OAU46_12095): potassium-transporting ATPase KdpC subunit [K01548]
  OAU46_08760: CoA ester lyase [K01644; EC 4.1.3.34]
  glnA (OAU46_07910): type I glutamate--ammonia ligase [K01915; EC 6.3.1.2]
  glnA (OAU46_07925): type I glutamate--ammonia ligase [K01915; EC 6.3.1.2]
  OAU46_13460: glutamine synthetase family protein [K01915; EC 6.3.1.2]
  pstS (OAU46_00020): phosphate ABC transporter substrate-binding protein PstS [K02040]
  pstS (OAU46_04490): phosphate ABC transporter substrate-binding protein PstS [K02040]
  OAU46_04345: TadA family conjugal transfer-associated ATPase [K02283; EC 7.4.2.8]
  OAU46_06465: ATPase, T2SS\/T4P\/T4SS family [K02283; EC 7.4.2.8]
  dnaA (OAU46_14595): chromosomal replication initiator protein [K02313]
  OAU46_09590: M15 family metallopeptidase [K07260; EC 3.4.17.14]
  OAU46_12100: DUF4118 domain-containing protein [K07646; EC 2.7.13.3]
  mtrB (OAU46_10970): MtrAB system histidine kinase MtrB [K07654; EC 2.7.13.3]
  mtrA (OAU46_10975): two-component system, OmpR family, response regulator MtrA [K07670]
  OAU46_04545: ATP-binding protein [K07768; EC 2.7.13.3]
  OAU46_03205: ABC transporter permease [K09813]
  OAU46_03210: ABC transporter ATP-binding protein [K09814; EC 7.6.2.-]
  OAU46_09580: HAMP domain-containing histidine kinase [K18351; EC 2.7.13.3]
  OAU46_14865: low molecular weight phosphotyrosine protein phosphatase [K25307; EC 3.1.3.48]

Name of this pathway: Two-component system - Microbacterium terricola
KEGG pathway mtec02020
Class: Environmental Information Processing > Signal transduction

Two-component signal transduction systems enable bacteria to sense, respond, and adapt to changes in their environment or in their intracellular state. Each two-component system consists of a sensor protein-histidine kinase (HK) and a response regulator (RR). In the prototypical two-component pathway, the sensor HK phosphorylates its own conserved His residue in response to a signal(s) in the environment. Subsequently, the phosphoryl group of HK is transferred onto a specific Asp residue on the RR. The activated RR can then effect changes in cellular physiology, often by regulating gene expression. Two-component pathways thus often enable cells to sense and respond to stimuli by inducing changes in transcription.
